Organism: Syntrophobotulus glycolicus DSM 8271. Proteins placed by automatic annotation (unreviewed entries).

Sub-pathway: S-adenosylmethioninamine from S-adenosyl-L-methionine
Step 1 of 1: adenosylmethionine decarboxylase (EC 4.1.1.50). Genes: speD (Sgly_3225, F0T1R5)
  S-adenosyl-L-methionine + H(+) = S-adenosyl 3-(methylsulfanyl)propylamine + CO2 [RHEA:15981]

Pathway: S-adenosylmethioninamine biosynthesis (amine and polyamine biosynthesis) in Syntrophobotulus glycolicus DSM 8271.
